Lipoprotein biosynthesis (signal peptide cleavage) in Geomonas limicola

Class: Protein modification. Proteins placed by automatic annotation (unreviewed entries).

Other members. Genes: lspA (GMLC_22100, A0A6V8N800)
